Pathway: Folate transport and metabolism - Phyllostomus hastatus (greater spear-nosed bat)
KEGG pathway phas04981
Organism: Phyllostomus hastatus (greater spear-nosed bat) (Eukaryotes > Animals > Mammals > Chiroptera)
Genes are placed on KEGG's reference pathway by orthology. The organism may not use every step.
Class: Organismal Systems > Digestive system

## Genes
  DHFR (123824743): dihydrofolate reductase [K00287; EC 1.5.1.3]
  MTHFD1 (123807947): methylenetetrahydrofolate dehydrogenase (NADP+) / methenyltetrahydrofolate cyclohydrolase / formyltetrahydrofolate synthetase [K00288; EC 1.5.1.5, 3.5.4.9, 6.3.4.3]
  BHMT (123824717): betaine--homocysteine S-methyltransferase 1 [K00544; EC 2.1.1.5]
  BHMT2 (123824646): S-methylmethionine--homocysteine S-methyltransferase BHMT2 isoform X1 [K00547; EC 2.1.1.10]
  MTR (123805147): methionine synthase isoform X1 [K00548; EC 2.1.1.13]
  TYMS (123826006): thymidylate synthase [K00560; EC 2.1.1.45]
  SHMT1 (123809200): serine hydroxymethyltransferase, cytosolic [K00600; EC 2.1.2.1]
  SHMT2 (123812940): serine hydroxymethyltransferase, mitochondrial [K00600; EC 2.1.2.1]
  FPGS (123823509): folylpolyglutamate synthase [K01930; EC 6.3.2.17]
  123809672: 5-formyltetrahydrofolate cyclo-ligase [K01934; EC 6.3.3.2]
  123812776: LOW QUALITY PROTEIN: solute carrier organic anion transporter family member 1B3-like [K05043]
  ABCC1 (123806336): multidrug resistance-associated protein 1 isoform X1 [K05665; EC 7.6.2.3]
  ABCC2 (123829060): LOW QUALITY PROTEIN: ATP-binding cassette sub-family C member 2 [K05666]
  ABCC3 (123816620): ATP-binding cassette sub-family C member 3 [K05667]
  ABCC5 (123826811): ATP-binding cassette sub-family C member 5 isoform X1 [K05668]
  ABCC4 (123818752): ATP-binding cassette sub-family C member 4 isoform X1 [K05673]
  123806799: broad substrate specificity ATP-binding cassette transporter ABCG2 isoform X1 [K05681]
  123806801: broad substrate specificity ATP-binding cassette transporter ABCG2-like [K05681]
  123829428: solute carrier family 22 member 6 isoform X1 [K08203]
  SLC22A8 (123829208): solute carrier family 22 member 8 [K08205]
  123805426: folate receptor beta-like isoform X1 [K13649]
  FOLR1 (123805427): folate receptor alpha [K13649]
  SLCO2B1 (123805543): solute carrier organic anion transporter family member 2B1 isoform X1 [K14352]
  FOLH1B (123805618): putative N-acetylated-alpha-linked acidic dipeptidase [K14592; EC 3.4.17.21]
  SLC19A1 (123828102): reduced folate transporter isoform X1 [K14609]
  SLC46A1 (123817540): proton-coupled folate transporter [K14613]
  MTHFR (123831738): methylenetetrahydrofolate reductase (NADPH) [K25004; EC 1.5.1.53]
